A KEGG organism pathway
Organism: Lactobacillus kullabergensis (Prokaryotes > Bacteria > Bacilli > Lactobacillus)
Genes are placed on KEGG's reference pathway by orthology. The organism may not use every step.
Only part of this genome's gene assignments is listed here.

## Reaction sequence 1 (genes listed for only part of it)
Step 1: L-Methionine => S-Adenosyl-L-methionine. Orthophosphate + Diphosphate + S-Adenosyl-L-methionine <=> ATP + L-Methionine + H2O (R00177, EC 2.5.1.6). Catalysed by S-adenosylmethionine synthetase: DKL58_06395.
Step 2: S-Adenosyl-L-methionine => S-Adenosyl-L-homocysteine. S-Adenosyl-L-methionine + DNA cytosine <=> S-Adenosyl-L-homocysteine + 5-Methylcytosine in DNA (R04858, EC 2.1.1.37). Catalysed by DNA (cytosine-5)-methyltransferase 1: DKL58_00100.
Step 3: S-Adenosyl-L-homocysteine => L-Homocysteine. Reaction R00192.
Step 4: L-Serine + L-Homocysteine => L-Cystathionine. Reaction R01290.

## Further reactions
5'-Methylthioadenosine => 5-Methylthio-D-ribose. 5'-Methylthioadenosine + H2O <=> Adenine + 5-Methylthio-D-ribose (R01401, EC 3.2.2.9). Catalysed by adenosylhomocysteine nucleosidase: DKL58_04255.
5-Methylthio-D-ribose => S-Methyl-5-thio-D-ribose 1-phosphate. ATP + 5-Methylthio-D-ribose <=> ADP + S-Methyl-5-thio-D-ribose 1-phosphate (R04143, EC 2.7.1.100). Catalysed by 5-methylthioribose kinase: mtnK (DKL58_07475).
S-Methyl-5-thio-D-ribose 1-phosphate <=> S-Methyl-5-thio-D-ribulose 1-phosphate (R04420, EC 5.3.1.23). Catalysed by methylthioribose-1-phosphate isomerase: DKL58_07470.
L-Aspartate => 4-Phospho-L-aspartate. ATP + L-Aspartate <=> ADP + 4-Phospho-L-aspartate (R00480, EC 2.7.2.4). Catalysed by aspartate kinase: DKL58_09010.
4-Phospho-L-aspartate => L-Aspartate 4-semialdehyde. L-Aspartate 4-semialdehyde + Orthophosphate + NADP+ <=> 4-Phospho-L-aspartate + NADPH + H+ (R02291, EC 1.2.1.11). Catalysed by aspartate-semialdehyde dehydrogenase: DKL58_08975.
L-Cystathionine => L-Homocysteine. L-Cystathionine + H2O <=> L-Homocysteine + Ammonia + Pyruvate (R01286, EC 4.4.1.13). Catalysed by cysteine-S-conjugate beta-lyase: DKL58_09125.
S-Adenosyl-L-homocysteine => S-Ribosyl-L-homocysteine. S-Adenosyl-L-homocysteine + H2O <=> S-Ribosyl-L-homocysteine + Adenine (R00194, EC 3.2.2.9). Catalysed by adenosylhomocysteine nucleosidase: DKL58_04255.
2-Oxobutanoate <=> (S)-2-Aminobutanoate. (S)-2-Aminobutanoate + 2-Oxoglutarate <=> 2-Oxobutanoate + L-Glutamate (R10991, EC 2.6.1.42). Catalysed by branched-chain amino acid aminotransferase: DKL58_09190.
L-Cysteine <=> Pyruvate. L-Cysteine + H2O <=> Hydrogen sulfide + Pyruvate + Ammonia (R00782, EC 4.4.1.13). Catalysed by cysteine-S-conjugate beta-lyase: DKL58_09125.
Mercaptopyruvate => 3-Mercaptolactate. 3-Mercaptolactate + NAD+ <=> Mercaptopyruvate + NADH + H+ (R03104, EC 1.1.1.27). Catalysed by L-lactate dehydrogenase: DKL58_01560, DKL58_05160, DKL58_07280.
L-Cystine => Thiocysteine. L-Cystine + H2O <=> Pyruvate + Ammonia + Thiocysteine (R02408, EC 4.4.1.13). Catalysed by cysteine-S-conjugate beta-lyase: DKL58_09125.
3-Phosphonooxypyruvate <=> 3-Phospho-D-glycerate. 3-Phospho-D-glycerate + NAD+ <=> 3-Phosphonooxypyruvate + NADH + H+ (R01513, EC 1.1.1.95). Catalysed by D-3-phosphoglycerate dehydrogenase / 2-oxoglutarate reductase: DKL58_07450.
L-Methionine S-oxide => L-Methionine. L-Methionine + Thioredoxin disulfide + H2O <=> L-Methionine S-oxide + Thioredoxin (R02025, EC 1.8.4.14). Catalysed by L-methionine (R)-S-oxide reductase: DKL58_02625.

This pathway is Cysteine and methionine metabolism - Lactobacillus kullabergensis.
KEGG pathway lkl00270
Class: Metabolism > Amino acid metabolism
